Organism: Phyllostachys edulis
Source: MosobambooCyc enzyme list, placed on PMN pathways by enzyme name (computationally predicted pathway/genome database)

Reactions in order:
1. glycerone phosphate + NAD(P)H + H+ => sn-glycerol 3-phosphate + NAD(P)+ (EC 1.1.1.94)
   no enzyme is linked to this step in the database
2. an acyl-CoA + sn-glycerol 3-phosphate => a 2-lysophosphatidate + coenzyme A (EC 2.3.1.15)
   enzyme: acyl-CoA:sn-glycerol-3-phosphate 1-O-acyltransferase, encoded by PH02Gene27248, PH02Gene37836, PH02Gene40670, PH02Gene07711, PH02Gene14414, PH02Gene29237, PH02Gene48935, PH02Gene18306, PH02Gene31123, PH02Gene38993, PH02Gene10134, PH02Gene39638, PH02Gene12541, PH02Gene43261, PH02Gene43263, PH02Gene43266, PH02Gene23063, PH02Gene07405, PH02Gene12369, PH02Gene38850, PH02Gene03950, PH02Gene19433, PH02Gene20869, PH02Gene33911, PH02Gene39728, PH02Gene35866, PH02Gene41185, PH02Gene16754, PH02Gene50809, PH02Gene50961, PH02Gene11382, PH02Gene38766, PH02Gene38767, PH02Gene29747, PH02Gene44403, PH02Gene47331, PH02Gene48237, PH02Gene39283
3. an acyl-CoA + a 2-lysophosphatidate => a phosphatidate + coenzyme A (EC 2.3.1.51)
   enzyme: acyl-CoA:1-acyl-sn-glycerol-3-phosphate 2-O-acyltransferase, encoded by PH02Gene35194, PH02Gene23092, PH02Gene47556, PH02Gene35986, PH02Gene17835, PH02Gene34638, PH02Gene42095
4. CTP + a phosphatidate + H+ => a CDP-diacylglycerol + diphosphate (EC 2.7.7.41)
   enzyme: CTP:phosphatidate cytidyltransferase, encoded by PH02Gene00800, PH02Gene14612, PH02Gene10240, PH02Gene29848, PH02Gene06381, PH02Gene17586
5. a CDP-diacylglycerol + sn-glycerol 3-phosphate => CMP + a phosphatidylglycerophosphate + H+ (EC 2.7.8.5)
   enzyme: phosphatidylglycerophosphate synthase, encoded by PH02Gene25950
6. a phosphatidylglycerophosphate + H2O => a phosphatidylglycerol + phosphate (EC 3.1.3.27)
   enzyme: phosphatidylglycerophosphatase, encoded by PH02Gene28630
7. an acyl-[acyl-carrier protein] + sn-glycerol 3-phosphate => a 2-lysophosphatidate + a soluble [acyl-carrier protein] (EC 2.3.1.15)
   enzyme: acyl-acp:sn-glycerol-3-phosphate 1-O-acyltransferase, encoded by PH02Gene27248, PH02Gene37836, PH02Gene40670, PH02Gene07711, PH02Gene14414, PH02Gene29237, PH02Gene48935, PH02Gene18306, PH02Gene31123, PH02Gene38993, PH02Gene10134, PH02Gene39638, PH02Gene12541, PH02Gene43261, PH02Gene43263, PH02Gene43266, PH02Gene23063, PH02Gene07405, PH02Gene12369, PH02Gene38850, PH02Gene03950, PH02Gene19433, PH02Gene20869, PH02Gene33911, PH02Gene39728, PH02Gene35866, PH02Gene41185, PH02Gene16754, PH02Gene50809, PH02Gene50961, PH02Gene11382, PH02Gene38766, PH02Gene38767, PH02Gene29747, PH02Gene44403, PH02Gene47331, PH02Gene48237, PH02Gene39283
   follows step 1
8. a 2-lysophosphatidate + an acyl-[acyl-carrier protein] => a phosphatidate + a soluble [acyl-carrier protein] (EC 2.3.1.51)
   no enzyme is linked to this step in the database
9. H+ + L-serine => ethanolamine + CO2 (EC 4.1.1)
   no enzyme is linked to this step in the database
10. ethanolamine + ATP => H+ + O-phosphoethanolamine + ADP (EC 2.7.1.82)
   enzyme: ethanolamine kinase, encoded by PH02Gene37827, PH02Gene05039, PH02Gene24899, PH02Gene03059, PH02Gene21455, PH02Gene02561, PH02Gene30358, PH02Gene39433, PH02Gene51176, PH02Gene51178, PH02Gene27426
11. H+ + O-phosphoethanolamine + CTP => CDP-ethanolamine + diphosphate (EC 2.7.7.14)
   enzyme: ethanolamine-phosphate cytidylyltransferase, encoded by PH02Gene21898, PH02Gene49048, PH02Gene17545, PH02Gene22106, PH02Gene03435, PH02Gene28582, PH02Gene16625, PH02Gene19534
12. a 1,2-diacyl-sn-glycerol + CDP-ethanolamine => a phosphatidylethanolamine + CMP + H+ (EC 2.7.8.1)
   enzyme: 1,2-diacyl-sn-glycerol ethanolaminephosphotransferase, encoded by PH02Gene05631, PH02Gene02621
13. a CDP-diacylglycerol + L-serine => CMP + a phosphatidylserine + H+ (EC 2.7.8.8)
   enzyme: phosphatidylserine synthase, encoded by PH02Gene20691, PH02Gene18412, PH02Gene35013, PH02Gene01418, PH02Gene20041, PH02Gene38570
14. a phosphatidylserine + H+ => a phosphatidylethanolamine + CO2 (EC 4.1.1.65)
   enzyme: phosphatidylserine decarboxylase, encoded by PH02Gene48520, PH02Gene29576, PH02Gene06828
15. choline + ATP => H+ + phosphocholine + ADP (EC 2.7.1.32)
   enzyme: choline kinase, encoded by PH02Gene21455
16. H+ + phosphocholine + CTP => CDP-choline + diphosphate (EC 2.7.7.15)
   enzyme: CTP:phosphocholine cytidylyltransferase, encoded by PH02Gene09103, PH02Gene02583, PH02Gene39982, PH02Gene03955, PH02Gene29426, PH02Gene33919
17. a 1,2-diacyl-sn-glycerol + CDP-choline => a phosphatidylcholine + CMP + H+ (EC 2.7.8.2)
   enzyme: diacylglycerol cholinephosphotransferase, encoded by PH02Gene13942, PH02Gene12020, PH02Gene05631, PH02Gene38454, PH02Gene38455, PH02Gene02621, PH02Gene28401
18. S-adenosyl-L-methionine + O-phosphoethanolamine => H+ + S-adenosyl-L-homocysteine + N-methylethanolamine phosphate (EC 2.1.1.103)
   enzyme: phosphoethanolamine N-methyltransferase, encoded by PH02Gene48626, PH02Gene49595, PH02Gene18982, PH02Gene38410, PH02Gene15626, PH02Gene21093, PH02Gene40785, PH02Gene03447, PH02Gene19085, PH02Gene33694, PH02Gene45156, PH02Gene06574, PH02Gene50988, PH02Gene51444, PH02Gene01454, PH02Gene51038, PH02Gene51082, PH02Gene51439, PH02Gene11425, PH02Gene13585, PH02Gene34682, PH02Gene38383
19. S-adenosyl-L-methionine + N-methylethanolamine phosphate => H+ + N-dimethylethanolamine phosphate + S-adenosyl-L-homocysteine (EC 2.1.1.103)
   no enzyme is linked to this step in the database
20. S-adenosyl-L-methionine + N-dimethylethanolamine phosphate => H+ + phosphocholine + S-adenosyl-L-homocysteine (EC 2.1.1.103)
   no enzyme is linked to this step in the database
21. H+ + N-methylethanolamine phosphate + CTP => CDP-N-methylethanolamine + diphosphate (EC 2.7.7.57)
   no enzyme is linked to this step in the database
   follows step 18
22. CDP-N-methylethanolamine + a 1,2-diacyl-sn-glycerol => a phosphatidyl-N-methylethanolamine + CMP + H+ (EC 2.7.8)
   no enzyme is linked to this step in the database
23. S-adenosyl-L-methionine + a phosphatidyl-N-methylethanolamine => a phosphatidyl-N-dimethylethanolamine + H+ + S-adenosyl-L-homocysteine (EC 2.1.1.71)
   enzyme: phosphatidyl-N-methylethanolamine N-methyltransferase, encoded by PH02Gene25622, PH02Gene50197, PH02Gene43045, PH02Gene48960
24. S-adenosyl-L-methionine + a phosphatidyl-N-dimethylethanolamine => a phosphatidylcholine + S-adenosyl-L-homocysteine + H+ (EC 2.1.1.71)
   no enzyme is linked to this step in the database
25. H+ + N-dimethylethanolamine phosphate + CTP => CDP-N-dimethylethanolamine + diphosphate (EC 2.7.7)
   no enzyme is linked to this step in the database
   follows step 19
26. CDP-N-dimethylethanolamine + a 1,2-diacyl-sn-glycerol => a phosphatidyl-N-dimethylethanolamine + CMP + H+ (EC 2.7.8)
   no enzyme is linked to this step in the database
27. a phosphatidylethanolamine + L-serine <=> a phosphatidylserine + ethanolamine (EC 2.7.8.29)
   no enzyme is linked to this step in the database
28. a CDP-diacylglycerol + myo-inositol => a 1-phosphatidyl-1D-myo-inositol + CMP + H+ (EC 2.7.8.11)
   enzyme: phosphatidylinositol synthase, encoded by PH02Gene14589, PH02Gene05601, PH02Gene11521

Genes (123): PH02Gene27248, PH02Gene37836, PH02Gene40670, PH02Gene07711, PH02Gene14414, PH02Gene29237, PH02Gene48935, PH02Gene18306, PH02Gene31123, PH02Gene38993, PH02Gene10134, PH02Gene39638, PH02Gene12541, PH02Gene43261, PH02Gene43263, PH02Gene43266, PH02Gene23063, PH02Gene07405, PH02Gene12369, PH02Gene38850, PH02Gene03950, PH02Gene19433, PH02Gene20869, PH02Gene33911, PH02Gene39728, PH02Gene35866, PH02Gene41185, PH02Gene16754, PH02Gene50809, PH02Gene50961, PH02Gene11382, PH02Gene38766, PH02Gene38767, PH02Gene29747, PH02Gene44403, PH02Gene47331, PH02Gene48237, PH02Gene39283, PH02Gene35194, PH02Gene23092, PH02Gene47556, PH02Gene35986, PH02Gene17835, PH02Gene34638, PH02Gene42095, PH02Gene00800, PH02Gene14612, PH02Gene10240, PH02Gene29848, PH02Gene06381, PH02Gene17586, PH02Gene25950, PH02Gene28630, PH02Gene37827, PH02Gene05039, PH02Gene24899, PH02Gene03059, PH02Gene21455, PH02Gene02561, PH02Gene30358, PH02Gene39433, PH02Gene51176, PH02Gene51178, PH02Gene27426, PH02Gene21898, PH02Gene49048, PH02Gene17545, PH02Gene22106, PH02Gene03435, PH02Gene28582, PH02Gene16625, PH02Gene19534, PH02Gene05631, PH02Gene02621, PH02Gene20691, PH02Gene18412, PH02Gene35013, PH02Gene01418, PH02Gene20041, PH02Gene38570, PH02Gene48520, PH02Gene29576, PH02Gene06828, PH02Gene09103, PH02Gene02583, PH02Gene39982, PH02Gene03955, PH02Gene29426, PH02Gene33919, PH02Gene13942, PH02Gene12020, PH02Gene38454, PH02Gene38455, PH02Gene28401, PH02Gene48626, PH02Gene49595, PH02Gene18982, PH02Gene38410, PH02Gene15626, PH02Gene21093, PH02Gene40785, PH02Gene03447, PH02Gene19085, PH02Gene33694, PH02Gene45156, PH02Gene06574, PH02Gene50988, PH02Gene51444, PH02Gene01454, PH02Gene51038, PH02Gene51082, PH02Gene51439, PH02Gene11425, PH02Gene13585, PH02Gene34682, PH02Gene38383, PH02Gene25622, PH02Gene50197, PH02Gene43045, PH02Gene48960, PH02Gene14589, PH02Gene05601, PH02Gene11521

The pathway described above is: superpathway of phospholipid biosynthesis II (plants)

Identifier: PHOSLIPSYN2-PWY
Synonyms: phosphoglyceride biosynthesis
Pathway class: Phospholipid Biosynthesis
Evidence in the reference record: author statement

Summary (from the reference record of this pathway):
Phospholipids are the major structural components of biological membranes. Some phospholipids (i.e. phosphatidylinositol) also serve as important lipid-signaling molecules. In plants, phospholipids predominate extra-chloroplast membranes including the plasma membrane, mitochondria membrane, endoplasmic reticulum, and microsomal membrane, with phosphatidylcholine and phosphatidylethanolamine being the major constituents. On the other hand, glycolipids predominate chloroplast envolope and thylakoid membranes. Phosphatidylglycerol is the only phospholipid found in chloroplast thylakoids, and is critical for the structural and functional integrity of the thylakoid membranes. Phospholipids are mostly synthesized in the endoplasmic reticulum membrane. Once synthesized, they are transported to other phospholipid containing membranes. However, genetic and biochemical evidence has demonstrated that phosphatidylglycerol can be synthesized in the plastids[PMID 16774646]. In addition, mitochondria also contain enzymes for phospholipid synthesis, thus we cannot rule out the possibility that phospholipids can be synthesized there.
